Protein modification > tyrosine sulfation > tyrosyl protein sulfotransferase
Hordeum vulgare, MapMan bin assignment (PLAZA 5.0)

Identifier: 18.6.1
Parent bin: Protein modification > tyrosine sulfation

Genes assigned to this bin (1):
- Horvu_MOREX_7H01G125300
